Tetrahydrofolate interconversion in Pseudonocardia petroleophila

Class: One-carbon metabolism. Proteins placed by automatic annotation (unreviewed entries).

Member: glycine hydroxymethyltransferase (EC 2.1.2.1). Genes: glyA (H6H00_13905, A0A7G7MQ06)
  (6R)-5,10-methylene-5,6,7,8-tetrahydrofolate + glycine + H2O = (6S)-5,6,7,8-tetrahydrofolate + L-serine [RHEA:15481]
Member: methylenetetrahydrofolate reductase (NADH) (EC 1.5.1.54); methylenetetrahydrofolate reductase [NAD(P)H] (EC 1.5.1.20). Genes: H6H00_27565 (A0A7G7MGA3)
  (6S)-5-methyl-5,6,7,8-tetrahydrofolate + NAD(+) = (6R)-5,10-methylene-5,6,7,8-tetrahydrofolate + NADH + H(+) [RHEA:19821]
Member: methenyltetrahydrofolate cyclohydrolase (EC 3.5.4.9); methylenetetrahydrofolate dehydrogenase (NADP(+)) (EC 1.5.1.5). Genes: folD (H6H00_12675, A0A7G7MPE6)
  (6R)-5,10-methenyltetrahydrofolate + H2O = (6R)-10-formyltetrahydrofolate + H(+) [RHEA:23700]
  (6R)-5,10-methylene-5,6,7,8-tetrahydrofolate + NADP(+) = (6R)-5,10-methenyltetrahydrofolate + NADPH [RHEA:22812]
Other members. Genes: H6H00_09060 (A0A7G7MMM0)
